Galactose metabolism in Pseudorhodobacter turbinis

Class: Carbohydrate metabolism. Proteins placed by automatic annotation (unreviewed entries).

Member: UDP-glucose 4-epimerase (EC 5.1.3.2). Genes: galE (EOK75_04925, A0A4V1E0M7)
  UDP-alpha-D-glucose = UDP-alpha-D-galactose [RHEA:22168]
